Peptidyl-diphthamide biosynthesis in Komagataella pastoris

Class: Protein modification. Proteins placed by automatic annotation (unreviewed entries).

Member: 2-(3-amino-3-carboxypropyl)histidine synthase (EC 2.5.1.108). Genes: DPH1 (ATY40_BA7503250, A0A1B2JA76)
  L-histidyl-[translation elongation factor 2] + S-adenosyl-L-methionine = 2-[(3S)-amino-3-carboxypropyl]-L-histidyl-[translation elongation factor 2] + S-methyl-5'-thioadenosine + H(+) [RHEA:36783]
Member: diphthine methyl ester synthase (EC 2.1.1.314). Genes: DPH5 (ATY40_BA7502589, A0A1B2JAE1)
  2-[(3S)-amino-3-carboxypropyl]-L-histidyl-[translation elongation factor 2] + 4 S-adenosyl-L-methionine = diphthine methyl ester-[translation elongation factor 2] + 4 S-adenosyl-L-homocysteine + 3 H(+) [RHEA:42652]
Other members. Genes: DPH2 (ATY40_BA7502570, A0A1B2JDU2), ATY40_BA7502341 (A0A1B2JDY8)
